Organism: Spirodela polyrhiza
Source: MapMan bin assignment (PLAZA 5.0)

Genes assigned to this bin (1):
- Spipo14G0039900

MapMan bin: RNA biosynthesis > RNA polymerase II-dependent transcription > transcription initiation > SNAP snRNA transcription factor complex > component SNAPC4
Identifier: 15.3.3.7.3
Parent bin: RNA biosynthesis > RNA polymerase II-dependent transcription > transcription initiation > SNAP snRNA transcription factor complex
